Ergothioneine biosynthesis in Streptomyces prasinopilosus

Class: Amino-acid biosynthesis. Proteins placed by automatic annotation (unreviewed entries).

Member: glutamate--cysteine ligase (EC 6.3.2.2). Genes: egtA (SAMN05216505_106335, A0A1G6TTE5)
  L-cysteine + L-glutamate + ATP = gamma-L-glutamyl-L-cysteine + ADP + phosphate + H(+) [RHEA:13285]
Member: L-histidine N(alpha)-methyltransferase (EC 2.1.1.44). Genes: egtD (SAMN05216505_106338, A0A1G6TTX1)
  L-histidine + 3 S-adenosyl-L-methionine = hercynine + 3 S-adenosyl-L-homocysteine + 3 H(+) [RHEA:38471]
Member: gamma-glutamyl hercynylcysteine S-oxide synthase (EC 1.14.99.50). Genes: egtB (SAMN05216505_106336, A0A1G6TVB2)
  gamma-L-glutamyl-L-cysteine + hercynine + O2 = gamma-L-glutamyl-hercynylcysteine S-oxide + H2O [RHEA:42672]
Member: gamma-glutamyl hercynylcysteine S-oxide hydrolase (EC 3.5.1.118). Genes: egtC (SAMN05216505_106337, A0A1G6TTI4)
  gamma-L-glutamyl-hercynylcysteine S-oxide + H2O = S-(hercyn-2-yl)-L-cysteine S-oxide + L-glutamate [RHEA:42684]
